A KEGG organism pathway
Organism: Ehrlichia sennetsu (Prokaryotes > Bacteria > Alphaproteobacteria > Ehrlichia)
Derived from the reference map by orthology, which does not show that the pathway is active here.

Interactions and regulation (reference wiring, genes placed by orthology):
- Orthophosphate is linked to the complex of NSE_0808 [pstB] + pstA + pstC + NSE_0063 [pstS] (relation type not given).
- Fe3+ is linked to the complex of NSE_0480 [afuC] + NSE_0305 [afuB] + NSE_0005 [afuA] (relation type not given).
- Lipoprotein is linked to the complex of NSE_0315 [lolD] + NSE_0137 [lolC_E_F] (relation type not given).
- Heme is linked to the complex of NSE_0699 [ccmA] + NSE_0161 [ccmB] + NSE_0509 [ccmC] (relation type not given).
- Phospholipid is linked to the complex of NSE_0698 [mlaF] + NSE_0697 [mlaE] + NSE_0937 [mlaC] + NSE_0527 [mlaD] (relation type not given).

Genes:
- NSE_0005: iron-binding protein [K02012]
- NSE_0305: putative transporter [K02011]
- NSE_0480: ABC transporter, ATP-binding protein [K02010; EC 7.2.2.7]
- NSE_0937: conserved hypothetical protein [K07323]
- NSE_0527: mce-related protein [K02067]
- NSE_0697: putative ABC transporter, permease protein [K02066]
- NSE_0698: ABC transporter, ATP-binding protein [K02065]
- NSE_0063: putative phosphate ABC transporter, periplasmic phosphate-binding protein [K02040]
- pstC (NSE_0204): phosphate ABC transporter, permease protein PstC [K02037]
- pstA (NSE_0479): phosphate ABC transporter, permease protein PstA [K02038]
- NSE_0808: putative phosphate ABC transporter, ATP-binding protein [K02036; EC 7.3.2.1]
- NSE_0137: putative permease [K09808]
- NSE_0315: putative lipoprotein releasing system ATP-binding protein LolD [K09810; EC 7.6.2.-]
- NSE_0509: heme exporter protein, CcmC family [K02195]
- NSE_0161: CcmB-related protein [K02194]
- NSE_0699: ABC transporter, ATP-binding protein [K02193; EC 7.6.2.5]
- NSE_0042: type I secretion system ATPase [K12536]

Name of this pathway: ABC transporters - Ehrlichia sennetsu
KEGG pathway nse02010
Class: Environmental Information Processing > Membrane transport
